Arginine and proline metabolism - Minisyncoccus archaeiphilus
KEGG pathway marw00330
Organism: Minisyncoccus archaeiphilus (Prokaryotes > Bacteria > Bacteria incertae sedis > Minisyncoccus)
Genes are placed on KEGG's reference pathway by orthology. The organism may not use every step.
Only part of this genome's gene assignments is listed here.
Class: Metabolism > Amino acid metabolism

Reactions
S-Adenosyl-L-methionine => S-Adenosylmethioninamine. S-Adenosyl-L-methionine + H+ <=> S-Adenosylmethioninamine + CO2 (R00178, EC 4.1.1.50). Catalysed by S-adenosylmethionine decarboxylase: speD (MNSC_10350).
N4-Acetylaminobutanal => 4-Acetamidobutanoate. N4-Acetylaminobutanal + NAD+ + H2O <=> 4-Acetamidobutanoate + NADH + H+ (R05050, EC 1.2.1.3). Catalysed by aldehyde dehydrogenase (NAD+): MNSC_06270.
L-Ornithine => Putrescine. L-Ornithine <=> Putrescine + CO2 (R00670, EC 4.1.1.17). Catalysed by ornithine decarboxylase: MNSC_06250.
4-Aminobutyraldehyde => 4-Aminobutanoate. 4-Aminobutyraldehyde + NADP+ + H2O <=> 4-Aminobutanoate + NADPH + H+ (R01986, EC 1.2.1.3). Catalysed by aldehyde dehydrogenase (NAD+): MNSC_06270.
4-Aminobutyraldehyde => 4-Aminobutanoate. 4-Aminobutyraldehyde + NAD+ + H2O <=> 4-Aminobutanoate + NADH + H+ (R02549, EC 1.2.1.3). Catalysed by aldehyde dehydrogenase (NAD+): MNSC_06270.
L-erythro-4-Hydroxyglutamate => (4R)-4-Hydroxy-2-oxoglutarate. L-erythro-4-Hydroxyglutamate + 2-Oxoglutarate <=> (4R)-4-Hydroxy-2-oxoglutarate + L-Glutamate (R05052, EC 2.6.1.1). Catalysed by aspartate aminotransferase: aspC (MNSC_01920).
